Galactose metabolism - Pseudomonas danubii JDS02PS016
KEGG pathway pdan00052
Organism: Pseudomonas danubii JDS02PS016
Projected from a reference pathway through KEGG orthologs, so not all of it need apply to this organism.
Only part of this genome's gene assignments is listed here.
Class: Metabolism > Carbohydrate metabolism

[Reactions]
* D-Glucose 1-phosphate <=> alpha-D-Glucose 6-phosphate (R00959, EC 5.4.2.2). Catalysed by phosphoglucomutase: pgm (PFZ56_19860).
